A KEGG organism pathway
Organism: Desulfobacula toluolica (Prokaryotes > Bacteria > Thermodesulfobacteriota > Desulfobacula)
The steps and any description are KEGG's general ones. This genome's genes are matched to them by orthology.

## Reactions
* UDP-glucuronate <=> UDP-D-galacturonate (R01385, EC 5.1.3.6). Catalysed by UDP-glucuronate 4-epimerase: capI (TOL2_C23400).
* 5-Dehydro-4-deoxy-D-glucarate <=> 2-Hydroxy-3-oxopropanoate + Pyruvate. 5-Dehydro-4-deoxy-D-glucarate <=> Pyruvate + 2-Hydroxy-3-oxopropanoate (R02754, EC 4.1.2.20). Catalysed by 2-dehydro-3-deoxyglucarate aldolase: TOL2_C21500.
* 2-Hydroxy-3-oxopropanoate + Pyruvate <=> 2-Dehydro-3-deoxy-D-glucarate (R03277, EC 4.1.2.20). Catalysed by 2-dehydro-3-deoxyglucarate aldolase: TOL2_C21500.

Name of this pathway: Ascorbate and aldarate metabolism - Desulfobacula toluolica
KEGG pathway dto00053
Class: Metabolism > Carbohydrate metabolism
